# Thermobispora bispora DSM 43833

Carbohydrate-active enzymes of this genome, by CAZy family (locus or protein name [GenBank protein]).
Taxonomy ID: 469371
Lineage: cellular organisms; Bacteria; Bacillati; Actinomycetota; Actinomycetes; Streptosporangiales; Streptosporangiaceae; Thermobispora; Thermobispora bispora
Glycoside Hydrolases (GH) in 48 proteins; GlycosylTransferases (GT) in 59 proteins; Polysaccharide Lyases (PL) in 4 proteins; Carbohydrate Esterases (CE) in 12 proteins; Auxiliary Activitys (AA) in 1 proteins; Carbohydrate-Binding Modules (CBM) in 27 proteins

GH1
  β-glucosidase (Tbis_1896) [ADG88608.1]
  β-glucosidase (Tbis_2605) [ADG89307.1]
  Tbis_2763 [ADG89462.1]
  Tbis_0839 [ADG87563.1]
  β-glucosidase (Tbis_1894) [ADG88606.1]
GH3
  Tbis_1102 [ADG87824.1]
  Tbis_0783 [ADG87507.1]
GH3+CBM6
  Tbis_2406 [ADG89110.1]
  Tbis_2412 [ADG89116.1]
GH5
  Tbis_2319 [ADG89029.1]
GH5+CBM2
  Tbis_0925 [ADG87649.1]
GH6+CBM2
  Tbis_2830 [ADG89529.1]
GH10+CBM13
  Tbis_2634 [ADG89335.1]
GH10+CBM2
  Tbis_2139 [ADG88850.1]
GH11+CBM2
  Tbis_0437 [ADG87165.1]
GH12+CBM2
  Tbis_0352 [ADG87082.1]
GH13
  Tbis_1883 [ADG88595.1]
  Tbis_2858 [ADG89557.1]
  Tbis_2859 [ADG89558.1]
  Tbis_0874 [ADG87598.1]
GH15
  Tbis_1955 [ADG88667.1]
GH16+CBM6
  Tbis_0843 [ADG87567.1]
GH18
  Tbis_2281 [ADG88991.1]
GH20
  Tbis_3353 [ADG90043.1]
GH25
  Tbis_1567 [ADG88282.1]
GH26
  Tbis_3138 [ADG89832.1]
GH31
  Tbis_2416 [ADG89120.1]
GH39
  Tbis_1931 [ADG88643.1]
  Tbis_1927 [ADG88639.1]
GH43+CBM91
  Tbis_2318 [ADG89028.1]
GH65
  α,α-trehalose phosphorylase (TbGP; Tbis_2887) [ADG89586.1]
GH74+CBM2
  Tbis_1219 [ADG87940.1]
GH115
  Tbis_0350 [ADG87080.1]
GH171
  Tbis_1662 [ADG88375.1]
GH176
  Tbis_2856 [ADG89555.1]
GH178
  Tbis_2875 [ADG89574.1]
GH184
  Tbis_3025 [ADG89722.1]
GHnc
  Tbis_2302 [ADG89012.1]
  Tbis_3054 [ADG89749.1]
  Tbis_2200 [ADG88910.1]
GT2
  Tbis_0034 [ADG86771.1]
  Tbis_1617 [ADG88331.1]
  Tbis_0725 [ADG87450.1]
  Tbis_2643 [ADG89344.1]
  Tbis_0511 [ADG87238.1]
  Tbis_0635 [ADG87361.1]
  Tbis_0637 [ADG87363.1]
  Tbis_0636 [ADG87362.1]
  Tbis_0718 [ADG87443.1]
  Tbis_0731 [ADG87456.1]
  Tbis_0752 [ADG87477.1]
  Tbis_0882 [ADG87606.1]
  Tbis_0883 [ADG87607.1]
  Tbis_1807 [ADG88519.1]
  Tbis_2367 [ADG89072.1]
  Tbis_2674 [ADG89375.1]
  Tbis_2675 [ADG89376.1]
  Tbis_3087 [ADG89782.1]
  Tbis_3172 [ADG89866.1]
GT4
  Tbis_0732 [ADG87457.1]
  Tbis_2641 [ADG89342.1]
  Tbis_1777 [ADG88489.1]
  Tbis_1724 [ADG88437.1]
  Tbis_1772 [ADG88484.1]
  Tbis_2072 [ADG88784.1]
  Tbis_0161 [ADG86893.1]
  Tbis_0494 [ADG87222.1]
  Tbis_0804 [ADG87528.1]
  Tbis_1304 [ADG88023.1]
  Tbis_2112 [ADG88823.1]
  Tbis_2196 [ADG88906.1]
  Tbis_2666 [ADG89367.1]
  Tbis_2855 [ADG89554.1]
  Tbis_2873 [ADG89572.1]
  Tbis_1513 [ADG88230.1]
  Tbis_2006 [ADG88718.1]
  Tbis_3405 [ADG90095.1]
GT9
  Tbis_2637 [ADG89338.1]
  Tbis_2642 [ADG89343.1]
GT20
  Tbis_2294 [ADG89004.1]
  Tbis_3303 [ADG89993.1]
GT28
  Tbis_1407 [ADG88125.1]
GT35
  Tbis_2857 [ADG89556.1]
GT39
  Tbis_3175 [ADG89869.1]
GT51
  Tbis_3106 [ADG89800.1]
  Tbis_3566 [ADG90254.1]
  Tbis_0195 [ADG86927.1]
  Tbis_1426 [ADG88144.1]
GT81
  Tbis_1863 [ADG88575.1]
GT87
  Tbis_0070 [ADG86806.1]
GT119
  Tbis_1406 [ADG88124.1]
  Tbis_1684 [ADG88397.1]
  Tbis_2464 [ADG89167.1]
  Tbis_0052 [ADG86789.1]
GTnc
  Tbis_0881 [ADG87605.1]
  Tbis_0163 [ADG86895.1]
  Tbis_0726 [ADG87451.1]
  Tbis_0159 [ADG86891.1]
  Tbis_0634 [ADG87360.1]
PL1
  Tbis_1087 [ADG87809.1]
PLnc
  Tbis_2808 [ADG89507.1]
CE1+CBM2
  Tbis_2633 [ADG89334.1]
  Tbis_0388 [ADG87116.1]
  Tbis_0780 [ADG87504.1]
CE4
  Tbis_2769 [ADG89468.1]
  Tbis_0633 [ADG87359.1]
CE7
  Tbis_1965 [ADG88677.1]
CE8
  Tbis_0447 [ADG87175.1]
CE9
  Tbis_0625 [ADG87351.1]
CE14
  Tbis_3036 [ADG89733.1]
  Tbis_0651 [ADG87376.1]
  Tbis_3098 [ADG89793.1]
CE15
  Tbis_2773 [ADG89472.1]
AA10+CBM2
  lytic cellulose monooxygenase (TbLPMO10; Tbis_1040) [ADG87762.1]
CBM2
  Tbis_2774 (fragment) [ADG89473.1]
CBM2+GH18
  Tbis_2862 [ADG89561.1]
CBM2+GH48
  Tbis_2138 [ADG88849.1]
CBM2+GH6
  Tbis_2656 [ADG89357.1]
CBM2+GH62
  Tbis_1559 [ADG88274.1]
CBM2+PL11
  Tbis_2022 [ADG88734.1]
CBM12+GH18
  Tbis_1022 [ADG87745.1]
CBM13+PL3
  Tbis_0819 [ADG87543.1]
CBM16+GH18
  Tbis_1021 [ADG87744.1]
CBM32
  Tbis_2035 [ADG88747.1]
CBM48+GH13
  Tbis_2253 [ADG88963.1]
  Tbis_2861 [ADG89560.1]